Inositol phosphate metabolism in unclassified Muribaculaceae (metagenomic species pangenome msp_0531)
Subsystem of Gut microbiome atlas model msp_0531, a genome-scale metabolic model of unclassified Muribaculaceae (metagenomic species pangenome msp_0531). It holds 5 reactions.
The model file names no subsystems; reactions are grouped by the subsystem or pathway that their identifiers have in BiGG, VMH, KEGG or MetaCyc, so a group may be only a fragment of its pathway.

reaction | equation | compartment | EC | gene rule | PMID
myo-Inositol 1-phosphate phosphahydrolase | H2O + Inositol 1-phosphate → Phosphate + H+ + L-Inositol | cytosol | 3.1.3.25 | - | -
myo-Inositol 4-phosphate phosphahydrolase | H2O + Inositol 4-phosphate → Phosphate + H+ + L-Inositol | cytosol | 3.1.3.25 | - | -
2,4,6/3,5-Pentahydroxycyclohexanone hydro-lyase | 2-Inosose → H2O + DKDI | cytosol | 4.2.1.44 | - | -
D-myo-Inositol 1,3,4,5-tetrakisphosphate 3-phosphohydrolase | H2O + Inositol 1,3,4,5-tetrakisphosphate → Phosphate + H+ + Ins(1,4,5)P3 | cytosol | 3.1.3.62 | - | -
ATP:1-Phosphatidyl-1D-myo-inositol 4-phosphotransferase | ATP + 1-Phosphatidyl-myo-inositol → ADP + Phosphatidylinositol 4-phosphate | cytosol | 2.7.1.67 | - | -